Organism: Pseudotabrizicola algicola. Proteins placed by automatic annotation (unreviewed entries).

Sub-pathway: nicotinate D-ribonucleotide from nicotinate
Step 1 of 1: nicotinate phosphoribosyltransferase (EC 6.3.4.21). Genes: pncB (G3572_07910, A0A6B3RQ40)
  5-phospho-alpha-D-ribose 1-diphosphate + nicotinate + ATP + H2O = nicotinate beta-D-ribonucleotide + ADP + phosphate + diphosphate [RHEA:36163]

Sub-pathway: deamido-NAD(+) from nicotinate D-ribonucleotide
Step 1 of 1: nicotinate-nucleotide adenylyltransferase (EC 2.7.7.18). Genes: nadD (G3572_12055, A0A6B3RV23)
  nicotinate beta-D-ribonucleotide + ATP + H(+) = deamido-NAD(+) + diphosphate [RHEA:22860]

Sub-pathway: NAD(+) from deamido-NAD(+) (L-Gln route)
Step 1 of 1: NAD(+) synthase (glutamine-hydrolyzing) (EC 6.3.5.1). Genes: nadE (G3572_12535, A0A6B3RP86)
  deamido-NAD(+) + L-glutamine + ATP + H2O = L-glutamate + AMP + diphosphate + NAD(+) + H(+) [RHEA:24384]

Sub-pathway: NAD(+) from deamido-NAD(+) (ammonia route)
Step 1 of 1: NAD(+) synthase (EC 6.3.1.5). Genes: nadE (G3572_21575, A0A6B3RU94)
  deamido-NAD(+) + NH4(+) + ATP = AMP + diphosphate + NAD(+) + H(+) [RHEA:21188]

Sub-pathway: quinolinate from L-kynurenine
Step 2 of 3: kynureninase (EC 3.7.1.3). Genes: kynU (G3572_00795, A0A6B3RIG1)
  3-hydroxy-L-kynurenine + H2O = 3-hydroxyanthranilate + L-alanine + H(+) [RHEA:25143]
  L-kynurenine + H2O = anthranilate + L-alanine + H(+) [RHEA:16813]

Pathway: NAD(+) biosynthesis (cofactor biosynthesis) in Pseudotabrizicola algicola.
